Subunit: COL10A1
Organism: Homo sapiens

Predicted complexes listed under this subunit:
1. COL10A1, C1QL4 [hu.MAP2]
2. C1QL1, COL10A1, C1QL4 [hu.MAP3]